Photosystem I in Methylobacter S3L5C

Genome GCF_022788635.1 (Gammaproteobacteria); 1 of 17 orthologous groups present.

- Ycf3, Photosystem I assembly protein Ycf3, contains TPR repeats (COG5713): KKZ03_RS19875 (WP_243218487.1, 705 aa)
Not found in this genome: PsaA (COG5701), PsaB (COG5702), PsaC (COG5703), PsaD (COG5704), PsaE (COG5705), PsaF (COG5706), PsaI (COG5707), PsaJ (COG5708), PsaK (COG5709), PsaL (COG5710), PsaM (COG5711), Ycf4 (COG5712), Ycf37 (COG5714), Ycf33 (COG5715), LHCA5 (COG5743), PsaX (COG5745)
